A KEGG organism pathway
Organism: Anaeromyxobacter sp. Fw109-5 (Prokaryotes > Bacteria > Myxococcota > Anaeromyxobacter)
Projected from a reference pathway through KEGG orthologs, so not all of it need apply to this organism.

Interactions and regulation (reference wiring, genes placed by orthology):
  Anae109_0158 [ptsI]/Anae109_2027 [ptsI] activates Anae109_0157 [ptsH] by phosphorylation.
  Anae109_0157 [ptsH] activates the complex of Anae109_0156 [manZ] + Anae109_0153 [manXa] by phosphorylation.
  The complex of Anae109_0156 [manZ] + Anae109_0153 [manXa] is linked to D-Mannose 6-phosphate (relation type not given).
  D-Mannose is linked to the complex of Anae109_0156 [manZ] + Anae109_0153 [manXa] (relation type not given).
  Nitrogen is linked to Anae109_3779 [ptsN]/Anae109_4310 [ptsN] (relation type not given).

Genes:
  Anae109_0158: phosphoenolpyruvate-protein phosphotransferase [K08483; EC 2.7.3.9]
  Anae109_2027: phosphoenolpyruvate-protein phosphotransferase [K08483; EC 2.7.3.9]
  Anae109_0157: Phosphotransferase system, phosphocarrier protein HPr [K02784]
  Anae109_0153: PTS system fructose subfamily IIA component [K02793; EC 2.7.1.191]
  Anae109_0156: PTS system mannose/fructose/sorbose family IID component [K02796]
  Anae109_3779: putative PTS IIA-like nitrogen-regulatory protein PtsN [K02806; EC 2.7.1.-]
  Anae109_4310: putative PTS IIA-like nitrogen-regulatory protein PtsN [K02806; EC 2.7.1.-]

This pathway is Phosphotransferase system (PTS) - Anaeromyxobacter sp. Fw109-5.
KEGG pathway afw02060
Class: Environmental Information Processing > Membrane transport

The phosphoenolpyruvate (PEP)-dependent phosphotransferase system (PTS) is a major mechanism used by bacteria for uptake of carbohydrates, particularly hexoses, hexitols, and disaccharides, where the source of energy is from PEP. The PTS consists of two general components, enzyme I (EI) and histidine phosphocarrier protein (HPr), and of membrane-bound sugar specific permeases (enzymes II). Each enzyme II (EII) complex consists of one or two hydrophobic integral membrane domains (domains C and D) and two hydrophilic domains (domains A and B). EII complexes may exist as distinct proteins or as a single multidomain protein. The PTS catalyzes the uptake of carbohydrates and their conversion into their respective phosphoesters during transport. There are four successive phosphoryl transfers in the PTS. Initial autophosphorylation of EI, using PEP as a substrate, is followed by transfer of the phosphoryl group from EI to HPr. EIIA catalyzes the self-phosphoryl transfer from HPr after which the phosphoryl group is transferred to histidine or cysteine residues of EIIB. The sugar is transported through the membrane-bound EIIC and is phosphorylated by the appropriate sugar-specific EIIB.
